DNA damage response > DNA repair polymerase activities
Petunia axillaris, MapMan bin assignment (PLAZA 5.0)

Identifier: 14.2
Parent bin: DNA damage response
Child terms with annotated genes: DNA damage response > DNA repair polymerase activities > DNA polymerase eta (POLH) (1); DNA damage response > DNA repair polymerase activities > DNA polymerase theta (TEB) (1); DNA damage response > DNA repair polymerase activities > DNA polymerase kappa (POLK) (1); DNA damage response > DNA repair polymerase activities > DNA polymerase lambda (POLL) (1); DNA damage response > DNA repair polymerase activities > DNA polymerase (REV1) (1); DNA damage response > DNA repair polymerase activities > DNA polymerase zeta heterodimer (2)

DNA damage response > DNA repair polymerase activities > DNA polymerase eta (POLH) (1):
Peaxi162Scf00151g00110

DNA damage response > DNA repair polymerase activities > DNA polymerase theta (TEB) (1):
Peaxi162Scf00105g00415

DNA damage response > DNA repair polymerase activities > DNA polymerase kappa (POLK) (1):
Peaxi162Scf00016g02932

DNA damage response > DNA repair polymerase activities > DNA polymerase lambda (POLL) (1):
Peaxi162Scf00421g00833

DNA damage response > DNA repair polymerase activities > DNA polymerase (REV1) (1):
Peaxi162Scf00016g02441

DNA damage response > DNA repair polymerase activities > DNA polymerase zeta heterodimer (2):
Peaxi162Scf00286g00448, Peaxi162Scf00037g00637
